A KEGG organism pathway
Organism: Microbispora hainanensis (Prokaryotes > Bacteria > Actinomycetota > Microbispora)
Derived from the reference map by orthology, which does not show that the pathway is active here.

## Interactions and regulation (reference wiring, genes placed by orthology)
- Key: -> activation, -| inhibition, => induced expression, =| repressed expression, --- binding, -+- dissociation, ..> indirect effect, -/- lost interaction, ... state change.
- Sulfate/Thiosulfate is linked to the complex of OHB01_09385 [cysA] + OHB01_09380 [cysW] + cysT (relation type not given)
- Orthophosphate is linked to the complex of pstB + pstA + pstC + pstS (relation type not given)
- Orthophosphoric monoester is linked to the complex of OHB01_32570 [phnC] + phnE + OHB01_32565 [phnD] (relation type not given)
- Teichoic acid is linked to the complex of OHB01_06645 [tagH] + OHB01_06640 [tagG] (relation type not given)
- Taurine is linked to the complex of OHB01_36410 [tauB] + OHB01_36420 [tauC] + OHB01_36415 [tauA] (relation type not given)
- Alkanesulfonate is linked to the complex of OHB01_00605 [ssuB] group (OHB01_00605 [ssuB], OHB01_09090 [ssuB], OHB01_19180 [ssuB], OHB01_24045 [ssuB], OHB01_31520 [ssuB]) + OHB01_00610 [ssuC] group (OHB01_00610 [ssuC], OHB01_09095 [ssuC], OHB01_19185 [ssuC], OHB01_24050 [ssuC], OHB01_31525 [ssuC]) + OHB01_00585 [ssuA] group (OHB01_00585 [ssuA], OHB01_00615 [ssuA], OHB01_09085 [ssuA], OHB01_19190 [ssuA], OHB01_24040 [ssuA], OHB01_31530 [ssuA]) (relation type not given)
- Lipo-oligosaccharide is linked to the complex of OHB01_29230 [nodI] + OHB01_29235 [nodJ]/OHB01_29240 [nodJ] (relation type not given)
- Hemine is linked to the complex of OHB01_11195 [hrtA] + OHB01_11200 [hrtB] (relation type not given)
- Oleandomycin is linked to the complex of OHB01_20840 [oleC4] + OHB01_20835 [oleC5] (relation type not given)
- Spermidine/Putrescine is linked to the complex of OHB01_20740 [potA] + OHB01_20750 [potB] + OHB01_20755 [potC] + OHB01_20745 [potD] (relation type not given)
- Molybdate is linked to the complex of OHB01_12495 [modC] + modB + modA (relation type not given)
- L-Glutamate is linked to the complex of OHB01_21835 [gluA]/OHB01_27280 [gluA] + OHB01_21820 [gluD]/OHB01_27295 [gluD] + OHB01_21825 [gluC]/OHB01_27290 [gluC] + OHB01_21815 [gluB]/OHB01_21830 [gluB]/OHB01_27285 [gluB] (relation type not given)
- Maltose/Maltodextrin is linked to ugpC group (ugpC, OHB01_26510 [msmX], OHB01_33015 [msmX], OHB01_33800 [msmX]) (relation type not given)
- Betaine/Choline/L-Proline is linked to the complex of OHB01_21895 [proV] + OHB01_21900 [proW] + OHB01_21905 [proX]/OHB01_21910 [proX] (relation type not given)
- Betaine/Choline/L-Proline is linked to the complex of OHB01_03280 [opuA] + OHB01_03270 [opuBD]/OHB01_03275 [opuBD] + OHB01_03265 [opuC] (relation type not given)
- Galactose oligosaccharide/Cyclomaltodextrin/Maltodextrin is linked to the complex of ugpC group + OHB01_33000 [ganQ] + OHB01_33005 [ganP] + OHB01_33010 [cycB] (relation type not given)
- L-Valine/L-Leucine/L-Isoleucine is linked to the complex of OHB01_11510 [livF]/OHB01_24770 [livF]/OHB01_31735 [livF] + OHB01_11515 [livG] group (OHB01_11515 [livG], OHB01_24735 [livG], OHB01_24775 [livG], OHB01_31680 [livG], OHB01_31740 [livG]) + OHB01_11520 [livM] group (OHB01_11520 [livM], OHB01_24725 [livM], OHB01_24780 [livM], OHB01_31685 [livM], OHB01_31745 [livM]) + OHB01_11525 [livH] group (OHB01_11525 [livH], OHB01_24730 [livH], OHB01_24785 [livH], OHB01_31690 [livH], OHB01_31750 [livH]) + OHB01_11530 [livK] group (OHB01_11530 [livK], OHB01_24760 [livK], OHB01_31695 [livK], OHB01_31755 [livK]) (relation type not given)
- Melibiose/Raffinose/Isomaltotriose is linked to the complex of ugpC group + OHB01_06180 [msmG] group (OHB01_06180 [msmG], OHB01_09060 [msmG], OHB01_13800 [msmG], OHB01_27880 [msmG], OHB01_33280 [msmG], OHB01_39250 [msmG]) + OHB01_06185 [msmF] group (OHB01_06185 [msmF], OHB01_09055 [msmF], OHB01_13795 [msmF], OHB01_27885 [msmF], OHB01_33275 [msmF], OHB01_39255 [msmF]) + OHB01_06190 [msmE] group (OHB01_06190 [msmE], OHB01_09050 [msmE], OHB01_13790 [msmE], OHB01_33270 [msmE], OHB01_39260 [msmE]) (relation type not given)
- Mannitol/D-Sorbitol is linked to ugpC group (relation type not given)
- D-Methionine is linked to the complex of OHB01_33310 [metN] + OHB01_33305 [metI] + OHB01_33300 [metQ] (relation type not given)
- Urea is linked to the complex of urtE + urtD + urtC + urtB + urtA/OHB01_28455 [urtA] (relation type not given)
- Sucrose/Maltose/alpha,alpha-Trehalose is linked to the complex of OHB01_19690 [aglE] + ugpC group + OHB01_19680 [aglG] + OHB01_19685 [aglF] (relation type not given)
- Aldotetraouronic acid is linked to the complex of OHB01_08960 [lplC]/OHB01_09205 [lplC]/OHB01_31260 [lplC] + OHB01_08965 [lplB]/OHB01_09200 [lplB]/OHB01_31265 [lplB] + OHB01_08955 [lplA]/OHB01_09195 [lplA]/OHB01_31255 [lplA] (relation type not given)
- Oligopeptide is linked to the complex of OHB01_36620 [oppF] group (OHB01_36620 [oppF], OHB01_06615 [oppF], OHB01_26575 [oppF], OHB01_32795 [oppF]) + OHB01_06620 [oppD] group (OHB01_06620 [oppD], OHB01_26570 [oppD], OHB01_30715 [oppD], OHB01_36620 [oppF]) + OHB01_06625 [oppC]/OHB01_33520 [oppC] + OHB01_06630 [oppB]/OHB01_33525 [oppB] + OHB01_06635 [oppA]/OHB01_33530 [oppA] (relation type not given)
- Dipeptide/Heme/5-Aminolevulinate is linked to OHB01_03935 [dppF] (relation type not given)
- alpha,alpha-Trehalose/Maltose is linked to OHB01_06055 [thuE]/OHB01_19695 [thuE] (relation type not given)
- Glutathione is linked to OHB01_39135 [gsiB] (relation type not given)
- Cellobiose is linked to the complex of ugpC group + OHB01_10810 [cebG]/OHB01_18675 [cebG]/OHB01_33105 [cebG] + OHB01_10805 [cebF]/OHB01_18680 [cebF]/OHB01_33100 [cebF] + OHB01_10800 [cebE]/OHB01_18685 [cebE]/OHB01_33095 [cebE] (relation type not given)
- alpha-1,5-L-Arabinobiose/alpha-1,5-L-Arabinotriose/alpha-1,5-L-Arabinotetraose is linked to ugpC group (relation type not given)
- Chitobiose is linked to the complex of OHB01_02125 [dasC]/OHB01_21710 [dasC] + OHB01_02130 [dasB]/OHB01_21715 [dasB] + OHB01_02135 [dasA]/OHB01_21720 [dasA] + ugpC group (relation type not given)
- Coelichelin/Fe-enterobactin is linked to the complex of OHB01_10475 [desE]/OHB01_14600 [fagD] + OHB01_10470 [fepD]/OHB01_14605 [fepD] + OHB01_10460 [fepC]/OHB01_14615 [fepC] + OHB01_10465 [fepG]/OHB01_14610 [fepG] (relation type not given)
- D-Glucose/D-Mannose is linked to the complex of ugpC group + OHB01_02365 [gtsC] + OHB01_02370 [gtsB] + OHB01_02375 [gtsA] (relation type not given)
- Adenosine/Inosine/Uridine is linked to the complex of OHB01_16750 [bmpA]/OHB01_16755 [bmpA] + OHB01_16770 [nupC] + OHB01_16760 [nupA] + OHB01_16765 [nupB] (relation type not given)
- Zinc cation is linked to the complex of OHB01_25700 [znuC] + OHB01_25705 [znuB] (relation type not given)
- Zinc cation/Manganese/Fe2+ is linked to OHB01_14685 [troB] (relation type not given)
- D-Xylose is linked to the complex of OHB01_37825 [xylG] + OHB01_37820 [xylH] + OHB01_22775 [xylF]/OHB01_37830 [xylF] (relation type not given)
- AI-2/D-Ribose/D-Xylose is linked to the complex of OHB01_03505 [rbsA] group (OHB01_03505 [rbsA], OHB01_20680 [rbsA], OHB01_27400 [rbsA], OHB01_32460 [rbsA], OHB01_35745 [rbsA]) + OHB01_03500 [rbsC] group (OHB01_03500 [rbsC], OHB01_20670 [rbsC], OHB01_20675 [rbsC], OHB01_27405 [rbsC], OHB01_27410 [rbsC], OHB01_32455 [rbsC], OHB01_35740 [rbsC]) + OHB01_03495 [rbsB] group (OHB01_03495 [rbsB], OHB01_20685 [rbsB], OHB01_27415 [rbsB], OHB01_32350 [rbsB], OHB01_32450 [rbsB], OHB01_35750 [rbsB]) (relation type not given)
- D-Galactofuranose is linked to the complex of OHB01_39700 [ytfQ] + OHB01_39695 [ytfR] + yjfF/OHB01_39690 [ytfT] (relation type not given)
- Cobalt ion is linked to the complex of cbiQ + OHB01_15685 [cbiM] + OHB01_15695 [cbiO] (relation type not given)
- Nickel is linked to the complex of cbiQ + OHB01_15685 [cbiM] + OHB01_15695 [cbiO] (relation type not given)
- Biotin is linked to the complex of OHB01_24890 [bioN] + OHB01_24885 [bioM] + OHB01_24870 [bioY] (relation type not given)
- Biotin is linked to OHB01_24870 [bioY] (relation type not given)
- sn-Glycerol 3-phosphate is linked to OHB01_26505 [ugpC] (relation type not given)

## Genes
- OHB01_09370: sulfate ABC transporter substrate-binding protein [K23163]
- cysT (OHB01_09375): sulfate ABC transporter permease subunit CysT [K02046]
- OHB01_09380: sulfate ABC transporter permease subunit [K02047]
- OHB01_09385: sulfate ABC transporter ATP-binding protein [K02045; EC 7.3.2.3]
- OHB01_36415: ABC transporter substrate-binding protein [K15551]
- OHB01_36420: ABC transporter permease [K15552]
- OHB01_36410: ABC transporter ATP-binding protein [K10831; EC 7.6.2.7]
- OHB01_00585: ABC transporter substrate-binding protein [K15553]
- OHB01_00615: ABC transporter substrate-binding protein [K15553]
- OHB01_09085: aliphatic sulfonate ABC transporter substrate-binding protein [K15553]
- OHB01_19190: aliphatic sulfonate ABC transporter substrate-binding protein [K15553]
- OHB01_24040: ABC transporter substrate-binding protein [K15553]
- OHB01_31530: ABC transporter substrate-binding protein [K15553]
- OHB01_00610: ABC transporter permease [K15554]
- OHB01_09095: ABC transporter permease [K15554]
- OHB01_19185: ABC transporter permease [K15554]
- OHB01_24050: ABC transporter permease [K15554]
- OHB01_31525: ABC transporter permease [K15554]
- OHB01_00605: ABC transporter ATP-binding protein [K15555; EC 7.6.2.14]
- OHB01_09090: ABC transporter ATP-binding protein [K15555; EC 7.6.2.14]
- OHB01_19180: ABC transporter ATP-binding protein [K15555; EC 7.6.2.14]
- OHB01_24045: ABC transporter ATP-binding protein [K15555; EC 7.6.2.14]
- OHB01_31520: ABC transporter ATP-binding protein [K15555; EC 7.6.2.14]
- modA (OHB01_01705): molybdate ABC transporter substrate-binding protein [K02020]
- modA (OHB01_12485): molybdate ABC transporter substrate-binding protein [K02020]
- modB (OHB01_12490): molybdate ABC transporter permease subunit [K02018]
- OHB01_12495: ABC transporter ATP-binding protein [K02017; EC 7.3.2.5]
- OHB01_20745: spermidine/putrescine ABC transporter substrate-binding protein [K11069]
- OHB01_20755: ABC transporter permease [K11070]
- OHB01_20750: ABC transporter permease [K11071]
- OHB01_20740: ABC transporter ATP-binding protein [K11072; EC 7.6.2.11]
- OHB01_21905: ABC transporter substrate-binding protein [K02002]
- OHB01_21910: ABC transporter substrate-binding protein [K02002]
- OHB01_21900: ABC transporter permease subunit [K02001]
- OHB01_21895: glycine betaine/L-proline ABC transporter ATP-binding protein [K02000; EC 7.6.2.9]
- OHB01_03265: ABC transporter substrate-binding protein [K05845]
- OHB01_03270: ABC transporter permease subunit [K05846]
- OHB01_03275: ABC transporter permease [K05846]
- OHB01_03280: ATP-binding cassette domain-containing protein [K05847; EC 7.6.2.9]
- OHB01_26510: ABC transporter ATP-binding protein [K10112; EC 7.5.2.-]
- OHB01_33015: ATP-binding cassette domain-containing protein [K10112; EC 7.5.2.-]
- OHB01_33800: ABC transporter ATP-binding protein [K10112; EC 7.5.2.-]
- ugpC (OHB01_37170): sn-glycerol-3-phosphate ABC transporter ATP-binding protein UgpC [K10112; EC 7.5.2.-]
- OHB01_33010: extracellular solute-binding protein [K15770]
- OHB01_33005: sugar ABC transporter permease [K15771]
- OHB01_33000: ABC transporter permease subunit [K15772]
- OHB01_06190: extracellular solute-binding protein [K10117]
- OHB01_09050: extracellular solute-binding protein [K10117]
- OHB01_13790: extracellular solute-binding protein [K10117]
- OHB01_33270: extracellular solute-binding protein [K10117]
- OHB01_39260: extracellular solute-binding protein [K10117]
- OHB01_06185: sugar ABC transporter permease [K10118]
- OHB01_09055: sugar ABC transporter permease [K10118]
- OHB01_13795: sugar ABC transporter permease [K10118]
- OHB01_27885: sugar ABC transporter permease [K10118]
- OHB01_33275: sugar ABC transporter permease [K10118]
- OHB01_39255: sugar ABC transporter permease [K10118]
- OHB01_06180: carbohydrate ABC transporter permease [K10119]
- OHB01_09060: carbohydrate ABC transporter permease [K10119]
- OHB01_13800: carbohydrate ABC transporter permease [K10119]
- OHB01_27880: carbohydrate ABC transporter permease [K10119]
- OHB01_33280: carbohydrate ABC transporter permease [K10119]
- OHB01_39250: carbohydrate ABC transporter permease [K10119]
- OHB01_19690: ABC transporter substrate-binding protein [K10232]
- OHB01_19685: ABC transporter permease subunit [K10233]
- OHB01_19680: carbohydrate ABC transporter permease [K10234]
- OHB01_08955: extracellular solute-binding protein [K17318]
- OHB01_09195: extracellular solute-binding protein [K17318]
- OHB01_31255: extracellular solute-binding protein [K17318]
- OHB01_08965: ABC transporter permease subunit [K17319]
- OHB01_09200: ABC transporter permease subunit [K17319]
- OHB01_31265: ABC transporter permease subunit [K17319]
- OHB01_08960: carbohydrate ABC transporter permease [K17320]
- OHB01_09205: carbohydrate ABC transporter permease [K17320]
- OHB01_31260: carbohydrate ABC transporter permease [K17320]
- OHB01_06055: extracellular solute-binding protein [K10236]
- OHB01_19695: ABC transporter substrate-binding protein [K10236]
- OHB01_10800: extracellular solute-binding protein [K10240]
- OHB01_18685: extracellular solute-binding protein [K10240]
- OHB01_33095: extracellular solute-binding protein [K10240]
- OHB01_10805: sugar ABC transporter permease [K10241]
- OHB01_18680: sugar ABC transporter permease [K10241]
- OHB01_33100: sugar ABC transporter permease [K10241]
- OHB01_10810: carbohydrate ABC transporter permease [K10242]
- OHB01_18675: carbohydrate ABC transporter permease [K10242]
- OHB01_33105: carbohydrate ABC transporter permease [K10242]
- OHB01_02135: extracellular solute-binding protein [K17329]
- OHB01_21720: sugar ABC transporter substrate-binding protein [K17329]
- OHB01_02130: sugar ABC transporter permease [K17330]
- OHB01_21715: sugar ABC transporter permease [K17330]
- OHB01_02125: carbohydrate ABC transporter permease [K17331]
- OHB01_21710: carbohydrate ABC transporter permease [K17331]
- OHB01_10940: substrate-binding domain-containing protein [K23545]
- OHB01_10950: ABC transporter permease [K23546]
- OHB01_10945: sugar ABC transporter ATP-binding protein [K23547]
- chvE (OHB01_39680): sugar ABC transporter substrate-binding protein [K10546]
- gguB (OHB01_39670): sugar ABC transporter permease [K10547]
- gguA (OHB01_39675): sugar ABC transporter ATP-binding protein [K10548; EC 7.5.2.-]
- OHB01_16750: BMP family ABC transporter substrate-binding protein [K07335]
- OHB01_16755: BMP family ABC transporter substrate-binding protein [K07335]
- OHB01_16765: ABC transporter permease [K23535]
- OHB01_16770: ABC transporter permease [K23536]
- OHB01_16760: ABC transporter ATP-binding protein [K23537]
- OHB01_02375: ABC transporter substrate-binding protein [K17315]
- OHB01_02370: sugar ABC transporter permease [K17316]
- OHB01_02365: carbohydrate ABC transporter permease [K17317]
- OHB01_03495: ABC transporter substrate-binding protein [K10439]
- OHB01_20685: ABC transporter substrate-binding protein [K10439]
- OHB01_27415: ABC transporter substrate-binding protein [K10439]
- OHB01_32350: sugar ABC transporter substrate-binding protein [K10439]
- OHB01_32450: ABC transporter substrate-binding protein [K10439]
- OHB01_35750: substrate-binding domain-containing protein [K10439]
- OHB01_03500: ABC transporter permease [K10440]
- OHB01_20670: ABC transporter permease [K10440]
- OHB01_20675: ABC transporter permease [K10440]
- OHB01_27405: ABC transporter permease [K10440]
- OHB01_27410: ABC transporter permease [K10440]
- OHB01_32455: ABC transporter permease [K10440]
- OHB01_35740: ABC transporter permease [K10440]
- OHB01_03505: sugar ABC transporter ATP-binding protein [K10441; EC 7.5.2.7]
- OHB01_20680: sugar ABC transporter ATP-binding protein [K10441; EC 7.5.2.7]
- OHB01_27400: sugar ABC transporter ATP-binding protein [K10441; EC 7.5.2.7]
- OHB01_32460: sugar ABC transporter ATP-binding protein [K10441; EC 7.5.2.7]
- OHB01_35745: ATP-binding cassette domain-containing protein [K10441; EC 7.5.2.7]
- OHB01_39700: ABC transporter substrate-binding protein [K23508]
- yjfF (OHB01_39685): sugar ABC transporter permease YjfF [K23509]
- OHB01_39690: ABC transporter permease [K23509]
- OHB01_39695: sugar ABC transporter ATP-binding protein [K10820; EC 7.5.2.9]
- OHB01_22775: substrate-binding domain-containing protein [K10543]
- OHB01_37830: sugar ABC transporter substrate-binding protein [K10543]
- OHB01_37820: ABC transporter permease [K10544]
- OHB01_37825: ATP-binding cassette domain-containing protein [K10545; EC 7.5.2.10]
- OHB01_26505: ATP-binding cassette domain-containing protein [K05816; EC 7.6.2.10]
- pstS (OHB01_03850): phosphate ABC transporter substrate-binding protein PstS [K02040]
- pstC (OHB01_03855): phosphate ABC transporter permease subunit PstC [K02037]
- pstA (OHB01_03860): phosphate ABC transporter permease PstA [K02038]
- pstB (OHB01_03865): phosphate ABC transporter ATP-binding protein PstB [K02036; EC 7.3.2.1]
- OHB01_32565: phosphate/phosphite/phosphonate ABC transporter substrate-binding protein [K02044]
- phnE (OHB01_32575): phosphonate ABC transporter, permease protein PhnE [K02042]
- OHB01_32570: phosphonate ABC transporter ATP-binding protein [K02041; EC 7.3.2.2]
- OHB01_21815: transporter substrate-binding domain-containing protein [K10005]
- OHB01_21830: glutamate ABC transporter substrate-binding protein [K10005]
- OHB01_27285: glutamate ABC transporter substrate-binding protein [K10005]
- OHB01_21825: amino acid ABC transporter permease [K10006]
- OHB01_27290: amino acid ABC transporter permease [K10006]
- OHB01_21820: amino acid ABC transporter permease [K10007]
- OHB01_27295: amino acid ABC transporter permease [K10007]
- OHB01_21835: amino acid ABC transporter ATP-binding protein [K10008; EC 7.4.2.1]
- OHB01_27280: amino acid ABC transporter ATP-binding protein [K10008; EC 7.4.2.1]
- OHB01_11530: ABC transporter substrate-binding protein [K01999]
- OHB01_24760: ABC transporter substrate-binding protein [K01999]
- OHB01_31695: ABC transporter substrate-binding protein [K01999]
- OHB01_31755: ABC transporter substrate-binding protein [K01999]
- OHB01_11525: branched-chain amino acid ABC transporter permease [K01997]
- OHB01_24730: branched-chain amino acid ABC transporter permease [K01997]
- OHB01_24785: branched-chain amino acid ABC transporter permease [K01997]
- OHB01_31690: branched-chain amino acid ABC transporter permease [K01997]
- OHB01_31750: branched-chain amino acid ABC transporter permease [K01997]
- OHB01_11520: branched-chain amino acid ABC transporter permease [K01998]
- OHB01_24725: branched-chain amino acid ABC transporter permease [K01998]
- OHB01_24780: branched-chain amino acid ABC transporter permease [K01998]
- OHB01_31685: branched-chain amino acid ABC transporter permease [K01998]
- OHB01_31745: branched-chain amino acid ABC transporter permease [K01998]
- OHB01_11515: ABC transporter ATP-binding protein [K01995]
- OHB01_24735: ABC transporter ATP-binding protein [K01995]
- OHB01_24775: ABC transporter ATP-binding protein [K01995]
- OHB01_31680: ATP-binding cassette domain-containing protein [K01995]
- OHB01_31740: ATP-binding cassette domain-containing protein [K01995]
- OHB01_11510: ABC transporter ATP-binding protein [K01996]
- OHB01_24770: ABC transporter ATP-binding protein [K01996]
- OHB01_31735: ABC transporter ATP-binding protein [K01996]
- OHB01_33300: MetQ/NlpA family ABC transporter substrate-binding protein [K02073]
- OHB01_33305: ABC transporter permease [K02072]
- OHB01_33310: ATP-binding cassette domain-containing protein [K02071]
- urtA (OHB01_22240): urea ABC transporter substrate-binding protein [K11959]
- OHB01_28455: substrate-binding domain-containing protein [K11959]
- urtB (OHB01_22245): urea ABC transporter permease subunit UrtB [K11960]
- urtC (OHB01_22250): urea ABC transporter permease subunit UrtC [K11961]
- urtD (OHB01_22255): urea ABC transporter ATP-binding protein UrtD [K11962]
- urtE (OHB01_22260): urea ABC transporter ATP-binding subunit UrtE [K11963]
- OHB01_06635: ABC transporter substrate-binding protein [K15580]
- OHB01_33530: ABC transporter substrate-binding protein [K15580]
- OHB01_06630: ABC transporter permease [K15581]
- OHB01_33525: ABC transporter permease [K15581]
- OHB01_06625: ABC transporter permease [K15582]
- OHB01_33520: ABC transporter permease [K15582]
- OHB01_06620: ABC transporter ATP-binding protein [K15583]
- OHB01_26570: ABC transporter ATP-binding protein [K15583]
- OHB01_30715: ABC transporter ATP-binding protein [K15583]
- OHB01_36620: ABC transporter ATP-binding protein [K10823, K15583]
- OHB01_06615: dipeptide ABC transporter ATP-binding protein [K10823]
- OHB01_26575: ATP-binding cassette domain-containing protein [K10823]
- OHB01_32795: ATP-binding cassette domain-containing protein [K10823]
- OHB01_03935: ABC transporter ATP-binding protein [K12372]
- OHB01_39135: ABC transporter family substrate-binding protein [K13889]
- OHB01_10475: ABC transporter substrate-binding protein [K25287]
- OHB01_14600: iron-siderophore ABC transporter substrate-binding protein [K25286]
- OHB01_10470: iron chelate uptake ABC transporter family permease subunit [K23186]
- OHB01_14605: iron ABC transporter permease [K23186]
- OHB01_10465: iron chelate uptake ABC transporter family permease subunit [K23187]
- OHB01_14610: iron chelate uptake ABC transporter family permease subunit [K23187]
- OHB01_10460: ABC transporter ATP-binding protein [K23188; EC 7.2.2.17, 7.2.2.-]
- OHB01_14615: ABC transporter ATP-binding protein [K23188; EC 7.2.2.17, 7.2.2.-]
- OHB01_25705: metal ABC transporter permease [K09816]
- OHB01_25700: ATP-binding cassette domain-containing protein [K09817; EC 7.2.2.20]
- OHB01_14685: metal ABC transporter ATP-binding protein [K11710; EC 7.2.2.5]
- OHB01_15685: energy-coupling factor ABC transporter permease [K02007]
- cbiQ (OHB01_15690): cobalt ECF transporter T component CbiQ [K02008]
- OHB01_15695: energy-coupling factor ABC transporter ATP-binding protein [K02006]
- OHB01_24870: biotin transporter BioY [K03523]
- OHB01_24890: energy-coupling factor transporter transmembrane protein EcfT [K16783]
- OHB01_24885: energy-coupling factor ABC transporter ATP-binding protein [K16784; EC 7.6.2.-]
- OHB01_06640: ABC transporter permease [K09692]
- OHB01_06645: ABC transporter ATP-binding protein [K09693; EC 7.5.2.4]
- OHB01_29235: ABC transporter permease [K09694]
- OHB01_29240: ABC transporter permease [K09694]
- OHB01_29230: ABC transporter ATP-binding protein [K09695]
- OHB01_11200: ABC transporter permease [K09813]
- OHB01_11195: ABC transporter ATP-binding protein [K09814; EC 7.6.2.-]
- OHB01_20835: ABC transporter permease [K18233]
- OHB01_20840: ATP-binding cassette domain-containing protein [K18232]
- ftsX (OHB01_18145): permease-like cell division protein FtsX [K09811]
- ftsE (OHB01_18140): cell division ATP-binding protein FtsE [K09812]
- OHB01_25495: ABC transporter ATP-binding protein/permease [K18887]
- OHB01_28300: ABC transporter ATP-binding protein/permease [K18887]
- OHB01_25490: ABC transporter ATP-binding protein/permease [K18888]
- OHB01_28295: ABC transporter ATP-binding protein/permease [K18888]

The pathway described above: ABC transporters - Microbispora hainanensis
KEGG pathway mhai02010
Class: Environmental Information Processing > Membrane transport
